One subsystem of Lelliottia_amnigena_S32_bc32_testmultiplegenomes (TheMEMOLab/SalmonMicrobialGenomeAtlas_SMGA), a genome-scale metabolic model of Lelliottia amnigena: 4 reactions and 4 genes.
The model file names no subsystems; reactions are grouped by the subsystem or pathway that their identifiers have in BiGG, VMH, KEGG or MetaCyc, so a group may be only a fragment of its pathway.

reaction | equation | compartment | EC | gene rule | PMID
dTDP 4 amino 4 6 dideoxy D galactose 2 oxoglutarate aminotransferase | 2-Oxoglutarate + DTDP-4-amino-4,6-dideoxy-D-galactose ⇌ L-Glutamate + DTDP-4-dehydro-6-deoxy-D-glucose | cytosol | 2.6.1.-, 2.6.1.33, 2.6.1.59 | Lelliottia_amnigena_S32_bc32__testmultiplegenomes.RAST.CDS.2839 | -
UDP N acetyl D glucosamine undecaprenyl phosphate N acetyl D glucosamine phosphotransferase | UDP-N-acetyl-D-glucosamine + Undecaprenyl phosphate ⇌ UMP + Undecaprenyl diphospho N-acetyl-glucosamine | cytosol | 2.7.8.33 | Lelliottia_amnigena_S32_bc32__testmultiplegenomes.RAST.CDS.2834 | -
TDPFUCACTRANS RXNc | Acetyl-CoA + DTDP-4-amino-4,6-dideoxy-D-galactose → H+ + Coenzyme A + DTDP-4-acetamido-4,6-dideoxy-D-galactose | cytosol | 2.3.1.-, 2.3.1.210 | Lelliottia_amnigena_S32_bc32__testmultiplegenomes.RAST.CDS.2838 | -
FUC4NACTRANS RXNc | Undecaprenyl-diphospho-N-acetylglucosamine-N-acetylmannosaminuronate + DTDP-4-acetamido-4,6-dideoxy-D-galactose ⇌ DTDP + Undecaprenyl-diphospho N-acetylglucosamine-N-acetylmannosaminuronate-N-acetamido-4,6-dideoxy-D-galactose | cytosol | 2.4.1.-, 2.4.1.325 | Lelliottia_amnigena_S32_bc32__testmultiplegenomes.RAST.CDS.2841 | -

Subsystem: enterobacterial common antigen biosynthesis